Pantothenate biosynthesis II

Organism: Olea europaea
Source: Plant Reactome R-OEU-1119544; GO: pantothenate biosynthetic process (GO:0015940)

Inferred computationally, by protein orthology, from the curated rice pathway; names of forms and residue numbers follow that pathway's proteins.

Part of: Cofactor biosyntheses

Steps, following the curated links (steps without a link are placed after those that make their inputs):

Step 1. Branched-chain amino acid aminotransferase
Reaction: 2OG + L-Val => KIV + L-Glu
Takes place in: cytosol
Catalysed by: branched-chain-amino-acid transaminase, branched-chain-amino-acid:2-oxoglutarate transaminase activity (EC 2.6.1.42)
Where:
  2OG = 2-oxoglutarate(2-)
  L-Val = L-valine zwitterion
  KIV = 3-methyl-2-oxobutanoate
  L-Glu = L-glutamate(1-)
  branched-chain-amino-acid transaminase = any of Homologues of cytokinin-O-glucosyltransferase 2 (LOC_OS04G25800.1), OE9A062551
  Homologues of cytokinin-O-glucosyltransferase 2 (LOC_OS04G25800.1) = any of OE9A108710, OE9A091621, OE9A081994, OE9A027270, OE9A065592
Follows, from another pathway: dihydroxy-acid dehydratase (in Valine biosynthesis)
Next: step 2

Step 2. 3-methyl-2-oxobutanoate hydroxymethyltransferase
Reaction: 5,10-methylene-THF + KIV + H2O => 2-dehydropantoate + THF
Takes place in: cytosol
Catalysed by: OE9A120949, 3-methyl-2-oxobutanoate hydroxymethyltransferase activity (EC 2.1.2.11)
Where:
  5,10-methylene-THF = (6R)-5,10-methylenetetrahydrofolic acid
  2-dehydropantoate = 2-dehydropantoic acid
  THF = (6S)-5,6,7,8-tetrahydrofolate(2-)

Step 3. Pantoate--beta-alanine ligase
Reaction: L-pantoate + b-Ala + ATP => PanK + PPi + AMP
Takes place in: cytosol
Catalysed by: OE9A102099, pantoate-beta-alanine ligase activity (EC 6.3.2.1)
Where:
  L-pantoate = (R)-pantoate
  b-Ala = beta-alanine zwitterion
  PanK = (R)-pantothenate
Leads on, in another pathway, to: Pantothenate kinase (in Pantothenate and coenzyme A biosynthesis III)

Participating genes (8): OE9A027270, OE9A062551, OE9A065592, OE9A081994, OE9A091621, OE9A102099, OE9A108710, OE9A120949